Ubiquinone biosynthesis in Bartonella kosoyi

Class: Cofactor biosynthesis. Proteins placed by automatic annotation (unreviewed entries).

Member: chorismate lyase (EC 4.1.3.40). Genes: ubiC (D1093_08025, A0A5B9CYI4)
  chorismate = 4-hydroxybenzoate + pyruvate [RHEA:16505]
Member: 4-hydroxybenzoate polyprenyltransferase (EC 2.5.1.39). Genes: ubiA (D1093_04825, A0A5B9CWT8)
  all-trans-octaprenyl diphosphate + 4-hydroxybenzoate = 4-hydroxy-3-(all-trans-octaprenyl)benzoate + diphosphate [RHEA:27782]
Member: 2-methoxy-6-polyprenyl-1,4-benzoquinol methylase (EC 2.1.1.201); demethylmenaquinone methyltransferase (EC 2.1.1.163). Genes: ubiE (D1093_01535, A0A5B9CUL0)
  a 2-methoxy-6-(all-trans-polyprenyl)benzene-1,4-diol + S-adenosyl-L-methionine = a 5-methoxy-2-methyl-3-(all-trans-polyprenyl)benzene-1,4-diol + S-adenosyl-L-homocysteine + H(+) [RHEA:28286]
  a 2-demethylmenaquinol + S-adenosyl-L-methionine = a menaquinol + S-adenosyl-L-homocysteine + H(+) [RHEA:42640]
Member: 3-demethylubiquinol 3-O-methyltransferase (EC 2.1.1.64); 2-polyprenyl-6-hydroxyphenol methylase (EC 2.1.1.222). Genes: ubiG (D1093_04695, A0A5B9CW75)
  a 3-demethylubiquinol + S-adenosyl-L-methionine = a ubiquinol + S-adenosyl-L-homocysteine + H(+) [RHEA:44380]
  a 3-(all-trans-polyprenyl)benzene-1,2-diol + S-adenosyl-L-methionine = a 2-methoxy-6-(all-trans-polyprenyl)phenol + S-adenosyl-L-homocysteine + H(+) [RHEA:31411]
Other members. Genes: D1093_00720 (A0A5B9CU84), ubiB (D1093_01530, A0A5B9CV62), D1093_06665 (A0A5B9CXL8)
